beta-Alanine metabolism - Streptomyces huangiella
KEGG pathway shug00410
Organism: Streptomyces huangiella (Prokaryotes > Bacteria > Actinomycetota > Streptomyces)
The steps and any description are KEGG's general ones. This genome's genes are matched to them by orthology.
Only part of this genome's gene assignments is listed here.
Class: Metabolism > Metabolism of other amino acids

## Reactions
* Propenoyl-CoA <=> 3-Hydroxypropionyl-CoA. 3-Hydroxypropionyl-CoA <=> Propenoyl-CoA + H2O (R03045, EC 4.2.1.17). Catalysed by enoyl-CoA hydratase: ABVG11_12050.
* beta-Alanine <=> 3-Oxopropanoate. beta-Alanine + 2-Oxoglutarate <=> 3-Oxopropanoate + L-Glutamate (R00908, EC 2.6.1.19). Catalysed by 4-aminobutyrate aminotransferase / (S)-3-amino-2-methylpropionate transaminase / 5-aminovalerate transaminase: gabT (ABVG11_11115).
* beta-Alanine => Pantothenate. ATP + (R)-Pantoate + beta-Alanine <=> AMP + Diphosphate + Pantothenate (R02473, EC 6.3.2.1). Catalysed by pantoate--beta-alanine ligase: panC (ABVG11_20570).
* 3-Ureidopropionate <=> beta-Alanine. 3-Ureidopropionate + H2O <=> beta-Alanine + CO2 + Ammonia (R00905, EC 3.5.1.6). Catalysed by beta-ureidopropionase / N-carbamoyl-L-amino-acid hydrolase: ABVG11_22845.
